L-tryptophan degradation via kynurenine pathway in Cryobacterium melibiosiphilum

Class: Amino-acid degradation. Proteins placed by automatic annotation (unreviewed entries).

Sub-pathway: L-kynurenine from L-tryptophan
Step 1 of 2: tryptophan 2,3-dioxygenase (EC 1.13.11.11). Genes: kynA (D6T64_08130, A0A3A5MMJ7)
  L-tryptophan + O2 = N-formyl-L-kynurenine [RHEA:24536]
